# Hepatitis B - Theropithecus gelada (gelada)
KEGG pathway tge05161
Organism: Theropithecus gelada (gelada) (Eukaryotes > Animals > Mammals > Primates)
The steps and any description are KEGG's general ones. This genome's genes are matched to them by orthology.
Class: Human Diseases > Infectious disease: viral

[Interactions and regulation (reference wiring, genes placed by orthology)]
  TGFB1/TGFB2/TGFB3 activates the complex of TGFBR1 + TGFBR2.
  TGFBR1 activates SMAD3 by phosphorylation.
  SMAD3 changes state to SMAD3.
  SMAD3 induces expression of CDKN1A.
  MAPK10/MAPK9/MAPK8 activates SMAD3 by phosphorylation.
  SMAD3 induces expression of MYC.
  EGR2/EGR3 induces expression of FASLG.
  EGR2/EGR3 binds CREBBP/EP300.
  NFKB1 inhibits NFKB1/RELA.
  NFKB1/RELA induces expression of MMP9 and BCL2.
  NFKB1/RELA dissociates from NFKBIA.
  FASLG activates FAS.
  FAS activates FADD.
  FADD activates the complex of CASP8 + CASP10.
  The complex of CASP8 + CASP10 activates BID and CASP3/112622580 [CASP3].
  PIK3CA group (PIK3CA, PIK3CB, PIK3CD, PIK3R2, PIK3R3, PIK3R1) indirectly activates AKT3/AKT2/AKT1 by phosphorylation.
  AKT3/AKT2/AKT1 activates CHUK group (CHUK, IKBKB, IKBKG, 112616847 [IKBKG]) by phosphorylation.
  AKT3/AKT2/AKT1 inhibits BAD by phosphorylation.
  CHUK group activates NFKBIA.
  112605952 [CASP12] activates CASP3/112622580 [CASP3].
  TP53 induces expression of BAX, FAS and CDKN1A.
  CDKN1A inhibits the complex of CCNE1/CCNE2 + CDK2 and the complex of CDK2 + CCNA1/CCNA2.
  The complex of CCNE1/CCNE2 + CDK2 activates RB1.
  RB1 dissociates from E2F1/E2F2/E2F3.
  BCL2 inhibits BAX.
  APAF1 activates CASP9.
  APAF1 binds CYCS group (CYCS, 112605628 [CYC], 112608628 [CYC], 112611588 [CYC], 112614550 [CYC], 112618713 [CYC], 112620387 [CYC], 112622774 [CYC], 112623008 [CYC], 112625466 [CYC], 112626808 [CYC], 112634215 [CYC]).
  CASP9 activates CASP3/112622580 [CASP3].
  BIRC5/112631442 [BIRC5] inhibits CASP9 and CASP3/112622580 [CASP3].
  ATP6AP1 binds PRKCA/PRKCB/PRKCG.
  CCNE1/CCNE2 dissociates from RB1.
  JAK1 group (JAK1, JAK2, JAK3, TYK2) activates STAT1 group (STAT1, STAT2, STAT4, STAT5B, STAT6, 112610117 [STAT5A]) and STAT3 by phosphorylation.
  MAPK10/MAPK9/MAPK8 activates JUN and SMAD4.
  NFATC2/NFATC3/NFATC4 induces expression of TNF.
  Calcium cation activates PTK2B.
  PTK2B activates SRC.
  SRC activates GRB2.
  GRB2 activates SOS1/SOS2.
  SOS1/SOS2 activates HRAS/KRAS/NRAS.
  HRAS/KRAS/NRAS activates ARAF/BRAF/RAF1 and MAP3K1.
  ARAF/BRAF/RAF1 activates MAP2K1/MAP2K2 by phosphorylation.
  MAP2K1/MAP2K2 activates MAPK3/MAPK1 by phosphorylation.
  MAPK3/MAPK1 indirectly activates CREB1 group (CREB1, CREB3L1, CREB3, CREB3L3, CREB3L2, CREB3L4, ATF2, ATF4, CREB5, ATF6B) by phosphorylation.
  PRKCA/PRKCB/PRKCG activates ARAF/BRAF/RAF1.
  NFKBIA dissociates from NFKB1/RELA.
  The complex of CREB1 group + ATF2 induces expression of CXCL8 and PCNA.
  JUN/FOS induces expression of MMP9.
  TLR2 activates the complex of MYD88 + TIRAP.
  The complex of MYD88 + TIRAP activates the complex of IRAK1 + IRAK4/112617260 [IRAK4].
  The complex of IRAK1 + IRAK4/112617260 [IRAK4] activates TIRAP.
  NFKB1/RELA induces expression of TNF and IL6.
  IRAK4/112617260 [IRAK4] activates TLR4 and TRAF6.
  TLR4 activates TICAM2.
  TICAM2 activates TICAM1.
  TICAM1 activates TRAF3.
  TRAF3 activates TBK1.
  TRAF6 activates TAB1.
  TLR3 activates TICAM1.
  MAP3K7 activates CHUK group, MAP2K1/MAP2K2, MAP2K3/MAP2K6 and MAP2K4/MAP2K7 by phosphorylation.
  CHUK group phosphorylates NFKBIA.
  MAP2K3/MAP2K6 activates MAPK14 group (MAPK14, MAPK13, MAPK11, MAPK12) by phosphorylation.
  MAPK14 group activates MAPK10 group (MAPK10, MAPK9, MAPK8, JUN).
  MAP2K1/MAP2K2 activates MAPK14 group and MAPK10/MAPK9/MAPK8 by phosphorylation.
  MAPK10/MAPK9/MAPK8 activates SRC.
  MAPK10/MAPK9/MAPK8 activates MAPK10 group by phosphorylation.
  IFNA21 group (IFNA21, IFNA2, IFNA6, IFNA8, 112608216 [IFNA], 112608232 [IFNA], 112608259 [IFNA], 112608273 [IFNA], 112617922 [IFNA]) activates IFNAR1.
  IFNAR1 indirectly activates the complex of STAT1 + STAT2 by phosphorylation.
  The complex of STAT1 + STAT2 induces expression of MYD88.
  RIGI activates MAVS.
  MAVS activates TRAF3.
  IFIH1 activates MAVS.
  The complex of TBK1 + IKBKE activates IRF3/IRF7 by phosphorylation.
  IRF3/IRF7 induces expression of IFNA21 group and IFNB1.

[Genes]
  PIK3CA (112618874): phosphatidylinositol 4,5-bisphosphate 3-kinase catalytic subunit alpha isoform [K00922; EC 2.7.1.153]
  PIK3CB (112619294): phosphatidylinositol 4,5-bisphosphate 3-kinase catalytic subunit beta isoform [K00922; EC 2.7.1.153]
  PIK3CD (112634042): phosphatidylinositol 4,5-bisphosphate 3-kinase catalytic subunit delta isoform [K00922; EC 2.7.1.153]
  MMP9 (112632530): matrix metalloproteinase-9 [K01403; EC 3.4.24.35]
  APAF1 (112634060): apoptotic protease-activating factor 1 isoform X1 [K02084]
  BAD (112606473): bcl2-associated agonist of cell death isoform X1 [K02158]
  BAX (112613606): apoptosis regulator BAX isoform X1 [K02159]
  BCL2 (112611529): apoptosis regulator Bcl-2 isoform X1 [K02161]
  112622580: LOW QUALITY PROTEIN: caspase-3-like [K02187; EC 3.4.22.56]
  CASP3 (112625066): caspase-3 isoform X1 [K02187; EC 3.4.22.56]
  CDK2 (112633979): cyclin-dependent kinase 2 isoform X1 [K02206; EC 2.7.11.22]
  FADD (112606728): FAS-associated death domain protein [K02373]
  NFKB1 (112624752): nuclear factor NF-kappa-B p105 subunit isoform X1 [K02580]
  PIK3R2 (112612001): phosphatidylinositol 3-kinase regulatory subunit beta isoform X1 [K02649]
  PIK3R3 (112614522): phosphatidylinositol 3-kinase regulatory subunit gamma isoform X1 [K02649]
  PIK3R1 (112625914): phosphatidylinositol 3-kinase regulatory subunit alpha isoform X1 [K02649]
  PRKCA (112609643): protein kinase C alpha type [K02677; EC 2.7.11.13]
  HRAS (112607359): GTPase HRas isoform X1 [K02833]
  SOS1 (112604731): son of sevenless homolog 1 isoform X1 [K03099]
  SOS2 (112628758): LOW QUALITY PROTEIN: son of sevenless homolog 2 [K03099]
  TNF (112622917): tumor necrosis factor [K03156]
  TRAF3 (112629252): TNF receptor-associated factor 3 isoform X1 [K03174]
  TRAF6 (112607412): TNF receptor-associated factor 6 [K03175; EC 2.3.2.27]
  ATP6AP1 (112615082): V-type H+-transporting ATPase S1 subunit [K03662]
  GRB2 (112608918): growth factor receptor-bound protein 2 isoform X1 [K04364]
  BRAF (112620354): serine/threonine-protein kinase B-raf [K04365; EC 2.7.11.1]
  RAF1 (112619721): RAF proto-oncogene serine/threonine-protein kinase isoform X1 [K04366; EC 2.7.11.1]
  MAP2K1 (112627624): dual specificity mitogen-activated protein kinase kinase 1 isoform X1 [K04368; EC 2.7.12.2]
  MAP2K2 (112612394): LOW QUALITY PROTEIN: dual specificity mitogen-activated protein kinase kinase 2 [K04369; EC 2.7.12.2]
  MAPK3 (112614214): mitogen-activated protein kinase 3 isoform X1 [K04371; EC 2.7.11.24]
  MAPK1 (112632792): mitogen-activated protein kinase 1 isoform X1 [K04371; EC 2.7.11.24]
  ATF4 (112632664): cyclic AMP-dependent transcription factor ATF-4 isoform X1 [K04374]
  112607111: ETS domain-containing protein Elk-1-like isoform X1 [K04375]
  ELK1 (112616509): ETS domain-containing protein Elk-1 isoform X1 [K04375]
  MYC (112630275): myc proto-oncogene protein [K04377]
  FOS (112628560): proto-oncogene c-Fos isoform X1 [K04379]
  TGFBR2 (112618545): TGF-beta receptor type-2 isoform X1 [K04388; EC 2.7.11.30]
  FASLG (112636918): tumor necrosis factor ligand superfamily member 6 isoform X1 [K04389]
  FAS (112631569): tumor necrosis factor receptor superfamily member 6 isoform X1 [K04390]
  CASP8 (112636264): caspase-8 isoform X1 [K04398; EC 3.4.22.61]
  CASP9 (112628633): caspase-9 isoform X1 [K04399; EC 3.4.22.62]
  CASP10 (112636361): caspase-10 isoform X1 [K04400; EC 3.4.22.63]
  TAB1 (112633811): TGF-beta-activated kinase 1 and MAP3K7-binding protein 1 isoform X1 [K04403]
  TAB2 (112622975): TGF-beta-activated kinase 1 and MAP3K7-binding protein 2 [K04404]
  MAP3K1 (112626113): mitogen-activated protein kinase kinase kinase 1 [K04416; EC 2.7.11.25]
  MAP3K7 (112622899): mitogen-activated protein kinase kinase kinase 7 isoform X1 [K04427; EC 2.7.11.25]
  MAP2K4 (112609481): dual specificity mitogen-activated protein kinase kinase 4 isoform X1 [K04430; EC 2.7.12.2]
  MAP2K7 (112613256): dual specificity mitogen-activated protein kinase kinase 7 isoform X1 [K04431; EC 2.7.12.2]
  MAP2K3 (112608997): dual specificity mitogen-activated protein kinase kinase 3 isoform X1 [K04432; EC 2.7.12.2]
  MAP2K6 (112609390): dual specificity mitogen-activated protein kinase kinase 6 [K04433; EC 2.7.12.2]
  MAPK10 (112624632): mitogen-activated protein kinase 10 isoform X1 [K04440; EC 2.7.11.24]
  MAPK9 (112626308): mitogen-activated protein kinase 9 isoform X1 [K04440; EC 2.7.11.24]
  MAPK8 (112631631): mitogen-activated protein kinase 8 isoform X1 [K04440; EC 2.7.11.24]
  MAPK14 (112622701): mitogen-activated protein kinase 14 isoform X1 [K04441; EC 2.7.11.24]
  MAPK13 (112623522): mitogen-activated protein kinase 13 isoform X1 [K04441; EC 2.7.11.24]
  MAPK11 (112633066): mitogen-activated protein kinase 11 [K04441; EC 2.7.11.24]
  MAPK12 (112633654): mitogen-activated protein kinase 12 isoform X1 [K04441; EC 2.7.11.24]
  JAK2 (112608270): tyrosine-protein kinase JAK2 isoform X1 [K04447; EC 2.7.10.2]
  JUN (112619625): transcription factor AP-1 [K04448]
  ATF2 (112636593): cyclic AMP-dependent transcription factor ATF-2 isoform X1 [K04450]
  TP53 (112610199): cellular tumor antigen p53 isoform X1 [K04451]
  AKT3 (112609286): RAC-gamma serine/threonine-protein kinase isoform X1 [K04456; EC 2.7.11.1]
  AKT2 (112612288): RAC-beta serine/threonine-protein kinase isoform X1 [K04456; EC 2.7.11.1]
  AKT1 (112629473): RAC-alpha serine/threonine-protein kinase isoform X1 [K04456; EC 2.7.11.1]
  CHUK (112632013): inhibitor of nuclear factor kappa-B kinase subunit alpha isoform X1 [K04467; EC 2.7.11.10]
  CREBBP (112614062): CREB-binding protein isoform X1 [K04498; EC 2.3.1.48]
  EP300 (112632825): histone acetyltransferase p300 isoform X1 [K04498; EC 2.3.1.48]
  SMAD4 (112611379): mothers against decapentaplegic homolog 4 isoform X1 [K04501]
  TGFBR1 (112608164): TGF-beta receptor type-1 isoform X1 [K04674; EC 2.7.11.30]
  STAT3 (112608953): signal transducer and activator of transcription 3 isoform X1 [K04692]
  BID (112632621): BH3-interacting domain death agonist isoform X1 [K04726]
  MYD88 (112618384): myeloid differentiation primary response protein MyD88 isoform X1 [K04729]
  IRAK1 (112615074): interleukin-1 receptor-associated kinase 1 isoform X1 [K04730; EC 2.7.11.1]
  112617260: interleukin-1 receptor-associated kinase 4 [K04733; EC 2.7.11.1]
  IRAK4 (112617282): interleukin-1 receptor-associated kinase 4 [K04733; EC 2.7.11.1]
  NFKBIA (112628601): NF-kappa-B inhibitor alpha [K04734]
  RELA (112605794): transcription factor p65 isoform X1 [K04735]
  112605952: caspase 12 [K04741; EC 3.4.22.-]
  PCNA (112632878): proliferating cell nuclear antigen [K04802]
  IFNAR1 (112620838): interferon alpha/beta receptor 1 isoform X1 [K05130]
  TLR3 (112625447): toll-like receptor 3 [K05401]
  TIRAP (112606569): toll-interleukin 1 receptor (TIR) domain-containing adaptor protein [K05403]
  IL6 (112621592): interleukin-6 isoform X1 [K05405]
  TICAM2 (112625771): TRIF-related adaptor molecule [K05409]
  TBK1 (112635245): serine/threonine-protein kinase TBK1 [K05410; EC 2.7.11.10]
  IRF3 (112612899): interferon regulatory factor 3 isoform X1 [K05411]
  112608216: interferon alpha-17 [K05414]
  IFNA21 (112608221): interferon alpha-21 [K05414]
  112608232: interferon alpha-10 [K05414]
  IFNA2 (112608255): interferon alpha-2 [K05414]
  112608259: interferon alpha-14 [K05414]
  112608273: interferon alpha-1/13 [K05414]
  IFNA6 (112608278): LOW QUALITY PROTEIN: interferon alpha-6-like [K05414]
  IFNA8 (112608298): interferon alpha-8 [K05414]
  112617922: interferon alpha-1/13-like [K05414]
  IFNB1 (112608413): interferon beta [K05415]
  SRC (112633533): proto-oncogene tyrosine-protein kinase Src [K05704; EC 2.7.10.2]
  TICAM1 (112613598): TIR domain-containing adapter molecule 1 [K05842]
  CREB1 (112636017): cyclic AMP-responsive element-binding protein 1 isoform X1 [K05870]
  PTK2B (112630290): protein-tyrosine kinase 2-beta isoform X1 [K05871; EC 2.7.10.2]
  HSPG2 (112621465): basement membrane-specific heparan sulfate proteoglycan core protein isoform X1 [K06255]
  RB1 (112610754): retinoblastoma-associated protein [K06618]
  E2F3 (112623737): transcription factor E2F3 isoform X1 [K06620]
  CDKN1A (112623750): cyclin-dependent kinase inhibitor 1 isoform X1 [K06625]
  CCNE1 (112612586): G1/S-specific cyclin-E1 isoform X1 [K06626]
  CCNE2 (112629797): G1/S-specific cyclin-E2 isoform X1 [K06626]
  CCNA1 (112610798): cyclin-A1 isoform X1 [K06627]
  CCNA2 (112624452): cyclin-A2 [K06627]
  IKBKB (112629970): inhibitor of nuclear factor kappa-B kinase subunit beta isoform X1 [K07209; EC 2.7.11.10]
  IKBKG (112616513): NF-kappa-B essential modulator isoform X1 [K07210]
  112616847: NF-kappa-B essential modulator-like [K07210]
  IKBKE (112606745): inhibitor of nuclear factor kappa-B kinase subunit epsilon isoform X1 [K07211; EC 2.7.11.10]
  KRAS (112634105): GTPase KRas isoform X1 [K07827]
  NRAS (112619416): GTPase NRas isoform X1 [K07828]
  BIRC5 (112610215): baculoviral IAP repeat-containing protein 5 isoform X1 [K08731]
  112631442: baculoviral IAP repeat-containing protein 5 [K08731]
  112605628: cytochrome c [K08738]
  112608628: cytochrome c [K08738]
  112611588: cytochrome c [K08738]
  112614550: cytochrome c [K08738]
  112618713: cytochrome c [K08738]
  112620387: cytochrome c [K08738]
  CYCS (112621297): cytochrome c [K08738]
  112622774: cytochrome c [K08738]
  112623008: cytochrome c [K08738]
  112625466: cytochrome c [K08738]
  112626808: cytochrome c [K08738]
  112634215: cytochrome c [K08738]
  ARAF (112616121): serine/threonine-protein kinase A-Raf [K08845; EC 2.7.11.1]
  CREB5 (112621312): cyclic AMP-responsive element-binding protein 5 isoform X1 [K09047]
  CREB3L1 (112607019): cyclic AMP-responsive element-binding protein 3-like protein 1 [K09048]
  CREB3 (112608313): cyclic AMP-responsive element-binding protein 3 [K09048]
  CREB3L3 (112613040): cyclic AMP-responsive element-binding protein 3-like protein 3 isoform X1 [K09048]
  CREB3L2 (112620604): cyclic AMP-responsive element-binding protein 3-like protein 2 [K09048]
  CREB3L4 (112636418): cyclic AMP-responsive element-binding protein 3-like protein 4 isoform X1 [K09048]
  ATF6B (112622249): cyclic AMP-dependent transcription factor ATF-6 beta isoform X1 [K09049]
  E2F2 (112629771): transcription factor E2F2 [K09389]
  IRF7 (112606379): interferon regulatory factor 7 isoform X1 [K09447]
  CXCL8 (112624478): interleukin-8 [K10030]
  DDB2 (112606094): DNA damage-binding protein 2 isoform X1 [K10140]
  TLR2 (112624698): toll-like receptor 2 [K10159]
  TLR4 (112608006): toll-like receptor 4 [K10160]
  DDB1 (112605797): DNA damage-binding protein 1 [K10610]
  JAK1 (112620491): tyrosine-protein kinase JAK1 isoform X1 [K11217; EC 2.7.10.2]
  JAK3 (112613336): tyrosine-protein kinase JAK3 [K11218; EC 2.7.10.2]
  TYK2 (112613284): non-receptor tyrosine-protein kinase TYK2 [K11219; EC 2.7.10.2]
  STAT1 (112635950): signal transducer and activator of transcription 1-alpha/beta isoform X1 [K11220]
  STAT2 (112634334): signal transducer and activator of transcription 2 isoform X1 [K11221]
  STAT4 (112635949): signal transducer and activator of transcription 4 isoform X1 [K11222]
  112610117: signal transducer and activator of transcription 5A [K11223]
  STAT5B (112610116): signal transducer and activator of transcription 5B [K11224]
  STAT6 (112634440): signal transducer and activator of transcription 6 isoform X1 [K11225]
  DDX3Y (112615002): ATP-dependent RNA helicase DDX3X isoform X1 [K11594; EC 5.6.2.7]
  EGR2 (112631510): E3 SUMO-protein ligase EGR2 isoform X1 [K12496]
  EGR3 (112630126): early growth response protein 3 isoform X1 [K12497]
  RIGI (112607797): probable ATP-dependent RNA helicase DDX58 isoform X1 [K12646; EC 5.6.2.6]
  IFIH1 (112636165): interferon-induced helicase C domain-containing protein 1 [K12647; EC 5.6.2.6]
  MAVS (112632848): mitochondrial antiviral-signaling protein isoform X1 [K12648]
  TGFB1 (112612158): transforming growth factor beta-1 isoform X1 [K13375]
  TGFB2 (112636300): transforming growth factor beta-2 isoform X1 [K13376]
  TGFB3 (112629301): transforming growth factor beta-3 [K13377]
  SLC10A1 (112629272): solute carrier family 10 (sodium/bile acid cotransporter), member 1 [K14341]
  VDAC3 (112629914): voltage-dependent anion-selective channel protein 3 isoform X1 [K15041]
  YWHAZ (112630759): 14-3-3 protein zeta/delta [K16197]
  YWHAB (112632736): 14-3-3 protein beta/alpha isoform X1 [K16197]
  YWHAQ (112636937): 14-3-3 protein theta isoform X1 [K16197]
  NFATC2 (112632883): nuclear factor of activated T-cells, cytoplasmic 2 isoform X1 [K17332]
  NFATC3 (112614067): nuclear factor of activated T-cells, cytoplasmic 3 isoform X1 [K17333]
  NFATC4 (112628637): nuclear factor of activated T-cells, cytoplasmic 4 isoform X1 [K17334]
  E2F1 (112632890): transcription factor E2F1 [K17454]
  PRKCB (112614190): protein kinase C beta type isoform X1 [K19662; EC 2.7.11.13]
  PRKCG (112613317): protein kinase C gamma type [K19663; EC 2.7.11.13]
  SMAD3 (112628064): mothers against decapentaplegic homolog 3 isoform X1 [K23605]
